EMBL GEMs Acinetobacter schindleri ACE: Reactions with no subsystem
Organism: Acinetobacter schindleri ACE
13 reactions and 11 genes.

- NAD+ + 1-Propanol ⇌ H+ + NADH + Propanal in the cytosol. Alcohol dehydrogenase (propanol) (EC 1.1.1.202), encoded by WP_076753713.1 or WP_076754979.1.
- O-Acetyl-L-serine + Thiosulfate → Acetate + S-Sulfo-L-cysteine in the cytosol. CYSS2 (EC 2.5.1.47), encoded by WP_005223237.1.
- (S)-3-Hydroxydodecanoyl-CoA ⇌ H2O + Trans Dodec 2 enoyl CoA in the cytosol. 3 hydroxyacyl CoA dehydratase  3 hydroxydodecanoyl CoA, encoded by WP_026056767.1.
- Glutaredoxin (oxidized) + 2 Reduced glutathione → Glutaredoxin (reduced) + Oxidized glutathione in the cytosol. Glutaredoxin reductase (EC 1.8.4.2), encoded by grxD or WP_005005995.1.
- Oxidized glutathione + 2 H2O ⇌ 2 Reduced glutathione + Hydrogen peroxide in the extracellular space. Glutathione peroxidase, encoded by WP_076753782.1.
- 4-Hydroxy-2-oxopentanoate → Acetaldehyde + Pyruvate in the cytosol. HOPNTAL3 (EC 4.1.3.39), encoded by WP_076752993.1.
- 3-Oxohexanoyl-CoA + CoA → Acetyl-CoA + Butanoyl-CoA in the cytosol. 3-ketoacyl-CoA thiolase (EC 2.3.1.9), encoded by WP_004813618.1 or WP_008304508.1 or WP_076753717.1.
- 3-Oxooctanoyl-CoA + CoA → Acetyl-CoA + Hexanoyl-CoA (n-C6:0CoA) in the cytosol. 3-ketoacyl-CoA thiolase (EC 2.3.1.9), encoded by WP_004813618.1 or WP_076753717.1.
- 3-Oxodecanoyl-CoA + CoA → Acetyl-CoA + Octanoyl-CoA (n-C8:0CoA) in the cytosol. 3-ketoacyl-CoA thiolase (EC 2.3.1.9), encoded by WP_004813618.1 or WP_076753717.1.
- 3-Oxododecanoyl-CoA + CoA → Acetyl-CoA + Decanoyl-CoA (n-C10:0CoA) in the cytosol. 3-ketoacyl-CoA thiolase (EC 2.3.1.9), encoded by WP_004813618.1 or WP_076753717.1.
- 3-Oxotetradecanoyl-CoA + CoA → Acetyl-CoA + Dodecanoyl-CoA (n-C12:0CoA) in the cytosol. 3-ketoacyl-CoA thiolase (EC 2.3.1.9), encoded by WP_004813618.1 or WP_076753717.1.
- 3-Oxohexadecanoyl-CoA + CoA → Acetyl-CoA + Tetradecanoyl-CoA (n-C14:0CoA) in the cytosol. 3-ketoacyl-CoA thiolase (EC 2.3.1.9), encoded by WP_004813618.1 or WP_076753717.1.
- 0.000215957 10-Formyltetrahydrofolate + 0.497466 L-Alanine + 0.000215957 S-Adenosyl-L-methionine + 0.286451 L-Arginine + 0.233442 L-Asparagine + 0.233442 L-Aspartate + 52.4155 ATP + 0.00504062 Calcium + 0.00504062 Chloride + 0.000557809 CoA + 9.68419e-05 Co2+ + 0.129292 CTP + 0.000686609 Cu2+ + 0.0886878 L-Cysteine + 0.0253397 DATP + 0.0261638 DCTP + 0.0261638 DGTP + 0.0253397 DTTP + 0.000215957 FAD + 0.00650293 Fe2+ + 0.00756142 Fe3+ + 0.254849 L-Glutamine + 0.254849 L-Glutamate + 0.59329 Glycine + 0.208303 GTP + 47.0666 H2O + 0.0917461 L-Histidine + 0.281354 L-Isoleucine + 0.189029 Potassium + 0.436303 L-Leucine + 0.332324 L-Lysine + 0.148832 L-Methionine + 0.00840103 Magnesium + 0.000215957 5,10-Methylenetetrahydrofolate + 0.000669178 Mn2+ + 9.68419e-05 Menaquinol 8 + 0.00177318 NAD+ + 0.000432883 NADP+ + 0.179414 L-Phenylalanine + 0.214074 L-Proline + 0.000215957 Pyridoxal 5'-phosphate + 0.000215957 Riboflavin + 0.208977 L-Serine + 0.004201 Sulfate + 0.000215957 5,6,7,8-Tetrahydrofolate + 0.000215957 Thiamine diphosphate + 0.245675 L-Threonine + 0.0550478 L-Tryptophan + 0.133541 L-Tyrosine + 0.0968419 Undecaprenyl-diphospho-N-acetylmuramoyl-(N-acetylglucosamine)-L-ala-D-glu-meso-2,6-diaminopimeloyl-D-ala-D-ala + 0.139553 UTP + 0.409798 L-Valine + 0.000330231 Zinc → 52.2462 ADP + 52.2462 H+ + 52.242 Phosphate + 0.749462 Diphosphate in the cytosol. Biomass reaction, no gene assigned.

Genes: WP_076753713.1, WP_076754979.1, WP_005223237.1, WP_026056767.1, grxD, WP_005005995.1, WP_076753782.1, WP_076752993.1, WP_004813618.1, WP_008304508.1, WP_076753717.1